Triacylglycerol biosynthesis in Rhodococcoides kyotonense

Class: Glycerolipid metabolism. Proteins placed by automatic annotation (unreviewed entries).

Member: diacylglycerol O-acyltransferase (EC 2.3.1.20). Genes: A3K89_06595 (A0A177YAL0), A3K89_20755 (A0A177YIA5), A3K89_15720 (A0A177YMG7), SAMN05421642_102479 (A0A239EQ38), SAMN05421642_106267 (A0A239I8D9), SAMN05421642_114115 (A0A239LVN0)
  an acyl-CoA + a 1,2-diacyl-sn-glycerol = a triacyl-sn-glycerol + CoA [RHEA:10868]
Other members. Genes: A3K89_21735 (A0A177YFD2), A3K89_21730 (A0A177YFP3), SAMN05421642_10390 (A0A239F5B1)
